Organism: Schleiferilactobacillus harbinensis NSMJ42, genome GCF_008694105.1 (Bacilli); 12 of 15 orthologous groups of one pathway present.

- AccA, Acetyl-CoA carboxylase alpha subunit (COG0825; EC 6.4.1.2): FMM01_RS10710 (WP_027828373.1, 259 aa)
  hydrogencarbonate + acetyl-CoA + ATP = malonyl-CoA + ADP + phosphate + H(+)
- AccB, Biotin carboxyl carrier protein (COG0511): FMM01_RS10730 (WP_150393278.1, 162 aa)
- AccD, Acetyl-CoA carboxylase beta subunit (COG0777; EC 6.4.1.2): FMM01_RS10715 (WP_027828372.1, 280 aa)
  hydrogencarbonate + acetyl-CoA + ATP = malonyl-CoA + ADP + phosphate + H(+)
- FabD, Malonyl CoA-acyl carrier protein transacylase (COG0331; EC 2.3.1.39): FMM01_RS10745 (WP_150392512.1, 308 aa)
  holo-[ACP] + malonyl-CoA = malonyl-[ACP] + CoA
- FabH, 3-oxoacyl-[acyl-carrier-protein] synthase III (COG0332; EC 2.3.1.41;EC 2.3.1.180): FMM01_RS10755 (WP_150392513.1, 321 aa)
  a fatty acyl-[ACP] + malonyl-[ACP] + H(+) = a 3-oxoacyl-[ACP] + holo-[ACP] + CO2; malonyl-[ACP] + acetyl-CoA + H(+) = 3-oxobutanoyl-[ACP] + CO2 + CoA
- FabG, 3-oxoacyl-[acyl-carrier-protein] reductase (COG1028; EC 1.1.1.100): FMM01_RS00605 (WP_150391392.1, 261 aa), FMM01_RS01350 (WP_150391485.1, 242 aa), FMM01_RS10000 (WP_150392413.1, 273 aa), FMM01_RS10445 (WP_027829018.1, 255 aa), FMM01_RS10450 (WP_150392476.1, 255 aa), FMM01_RS10740 (WP_027828367.1, 243 aa), FMM01_RS12370 (WP_150392726.1, 271 aa), FMM01_RS14590 (WP_150393001.1, 255 aa)
  a (3R)-hydroxyacyl-[ACP] + NADP(+) = a 3-oxoacyl-[ACP] + NADPH + H(+)
- FabA, 3-hydroxymyristoyl/3-hydroxydecanoyl-[acyl carrier protein] dehydratase (COG0764; EC 4.2.1.59): FMM01_RS10725 (WP_146994477.1, 141 aa), FMM01_RS10765 (WP_027828362.1, 148 aa)
  a (3R)-hydroxyacyl-[ACP] = a (2E)-enoyl-[ACP] + H2O
- FabI, Enoyl-[acyl-carrier-protein] reductase (COG0623; EC 1.3.1.9): FMM01_RS10705 (WP_150392511.1, 252 aa)
  a 2,3-saturated acyl-[ACP] + NAD(+) = a (2E)-enoyl-[ACP] + NADH + H(+)
- FabB, 3-oxoacyl-[acyl-carrier-protein] synthase (COG0304; EC 2.3.1.41): FMM01_RS10735 (WP_186810182.1, 410 aa)
  a fatty acyl-[ACP] + malonyl-[ACP] + H(+) = a 3-oxoacyl-[ACP] + holo-[ACP] + CO2
- PaaJ, Acetyl-CoA acetyltransferase (COG0183; EC 2.3.1.9): FMM01_RS00985 (WP_150391445.1, 381 aa)
  2 acetyl-CoA = acetoacetyl-CoA + CoA
- FadB, 3-hydroxyacyl-CoA dehydrogenase (COG1250; EC 1.1.1.35): FMM01_RS10690 (WP_063517025.1, 302 aa)
  a (3S)-3-hydroxyacyl-CoA + NAD(+) = a 3-oxoacyl-CoA + NADH + H(+)
- AcpP, Acyl carrier protein (COG0236): FMM01_RS05420 (WP_027828675.1, 80 aa), FMM01_RS10750 (WP_027828365.1, 79 aa)
Not found in this genome: AccC (COG0439), CaiD (COG1024), CaiA (COG1960)

Pathway or system: Fatty acids biosynthesis.
